Solute transport > channels > VIC superfamily > cyclic nucleotide-gated cation channel (CNGC)
Oryza sativa Japonica Group, MapMan bin assignment (MapMan store resource 541)

Identifier: 24.3.2.4
Parent bin: Solute transport > channels > VIC superfamily

Genes assigned to this bin (17):
- LOC4340354 (cyclic nucleotide-gated ion channel 17)
- LOC4340443 (probable cyclic nucleotide-gated ion channel 20, chloroplastic)
- LOC_Os06g33610
- LOC4339240 (cyclic nucleotide-gated ion channel 4)
- LOC4351579 (cyclic nucleotide-gated ion channel 18)
- LOC4328912 (cyclic nucleotide-gated ion channel 1)
- LOC4330882 (probable cyclic nucleotide-gated ion channel 20, chloroplastic)
- LOC4337181 (probable cyclic nucleotide-gated ion channel 6)
- LOC4330041 (protein CNGC15b)
- LOC4347834 (cyclic nucleotide-gated ion channel 17)
- LOC9271041 (cyclic nucleotide-gated ion channel 4)
- LOC4334172 (cyclic nucleotide-gated ion channel 2)
- LOC4341189 (cyclic nucleotide-gated ion channel 1)
- LOC_Os06g33600
- LOC4333569 (probable cyclic nucleotide-gated ion channel 6)
- LOC4330967 (cyclic nucleotide-gated ion channel 17)
- LOC9270461 (putative cyclic nucleotide-gated ion channel 7)
